GMP biosynthesis in Gordonibacter urolithinfaciens

Class: Purine metabolism. Proteins placed by automatic annotation (unreviewed entries).

Sub-pathway: GMP from XMP (L-Gln route)
Step 1 of 1: GMP synthase (glutamine-hydrolyzing) (EC 6.3.5.2). Genes: guaA (GO738_02415, A0A6N8IE74)
  XMP + L-glutamine + ATP + H2O = GMP + L-glutamate + AMP + diphosphate + 2 H(+) [RHEA:11680]

Not placed at a step:
Other members. Genes: guaA (GO738_10280, A0A6N8IIS1)
